CTP biosynthesis via de novo pathway in Neorhizobium lilium

Class: Pyrimidine metabolism. Proteins placed by automatic annotation (unreviewed entries).

Sub-pathway: UDP from UMP (UMPK route)
Step 1 of 1: UMP kinase (EC 2.7.4.22). Genes: pyrH (EPK99_18085, A0A3S3RQS2)
  UMP + ATP = UDP + ADP [RHEA:24400]

Sub-pathway: CTP from UDP
Step 2 of 2: CTP synthase (glutamine hydrolyzing) (EC 6.3.4.2). Genes: EPK99_20960 (A0A444LBB4)
  UTP + L-glutamine + ATP + H2O = CTP + L-glutamate + ADP + phosphate + 2 H(+) [RHEA:26426]
Step 2 of 2: CTP synthase (glutamine hydrolyzing) (EC 6.3.4.2). Genes: pyrG (EPK99_16935, A0A3S3RQF8)
  UTP + L-glutamine + ATP + H2O = CTP + L-glutamate + ADP + phosphate + 2 H(+) [RHEA:26426]
  L-glutamine + H2O = L-glutamate + NH4(+) [RHEA:15889]
  UTP + NH4(+) + ATP = CTP + ADP + phosphate + 2 H(+) [RHEA:16597]
